A KEGG organism pathway
Organism: Monoglobus pectinilyticus (Prokaryotes > Bacteria > Clostridia > Monoglobus)
Genes are placed on KEGG's reference pathway by orthology. The organism may not use every step.
Only part of this genome's gene assignments is listed here.

[Reactions]
  L-Methionine => S-Adenosyl-L-methionine. Orthophosphate + Diphosphate + S-Adenosyl-L-methionine <=> ATP + L-Methionine + H2O (R00177, EC 2.5.1.6). Catalysed by S-adenosylmethionine synthetase: B9O19_00112.
  cis-beta-D-Glucosyl-2-hydroxycinnamate => cis-2-Hydroxycinnamate. cis-beta-D-Glucosyl-2-hydroxycinnamate + H2O <=> cis-2-Hydroxycinnamate + D-Glucose (R04998, EC 3.2.1.21). Catalysed by beta-glucosidase: B9O19_00681, B9O19_01543.

The pathway described above: Biosynthesis of various plant secondary metabolites - Monoglobus pectinilyticus
KEGG pathway mpec00999
Class: Metabolism > Biosynthesis of other secondary metabolites
